Nitrogen metabolism in Klebsiella oxytoca ERR2221400
Subsystem of AGORA2 Klebsiella oxytoca ERR2221400, a genome-scale metabolic model of Klebsiella oxytoca ERR2221400, version 2.01. It holds 3 reactions and 2 genes.
Reactions are grouped by the subsystem they have in other AGORA2 strains.

- Nicotinamide adenine dinucleotide - reduced + 2 Nitric oxide + 2 O2 -> proton + Nicotinamide adenine dinucleotide + 2 Nitrate in the cytoplasm. nitric oxide dioxygenase (EC 1.14.12.17), encoded by ERR2221400.contigs.RAST.CDS.3137.
- Nicotinamide adenine dinucleotide phosphate - reduced + 2 Nitric oxide + 2 O2 -> proton + Nicotinamide adenine dinucleotide phosphate + 2 Nitrate in the cytoplasm. nitric oxide dioxygenase (EC 1.14.12.17), encoded by ERR2221400.contigs.RAST.CDS.3137.
- Water + 2 proton + (-)-Ureidoglycolate -> Carbon dioxide + glyoxylate + 2 Ammonium in the cytoplasm. Ureidoglycolate hydrolase (EC 3.5.3.19), encoded by ERR2221400.contigs.RAST.CDS.3454.

Genes: ERR2221400.contigs.RAST.CDS.3137, ERR2221400.contigs.RAST.CDS.3454